Organism: Amycolatopsis alba DSM 44262. Proteins placed by automatic annotation (unreviewed entries).

Member: glutamate--cysteine ligase (EC 6.3.2.2). Genes: egtA (CFP75_04670, A0A229S628)
  L-cysteine + L-glutamate + ATP = gamma-L-glutamyl-L-cysteine + ADP + phosphate + H(+) [RHEA:13285]
Member: L-histidine N(alpha)-methyltransferase (EC 2.1.1.44). Genes: egtD (CFP75_04655, A0A229S6B1)
  L-histidine + 3 S-adenosyl-L-methionine = hercynine + 3 S-adenosyl-L-homocysteine + 3 H(+) [RHEA:38471]
Member: gamma-glutamyl hercynylcysteine S-oxide synthase (EC 1.14.99.50). Genes: egtB (CFP75_04665, A0A229S609)
  gamma-L-glutamyl-L-cysteine + hercynine + O2 = gamma-L-glutamyl-hercynylcysteine S-oxide + H2O [RHEA:42672]
Member: gamma-glutamyl hercynylcysteine S-oxide hydrolase (EC 3.5.1.118). Genes: egtC (CFP75_04660, A0A229S620)
  gamma-L-glutamyl-hercynylcysteine S-oxide + H2O = S-(hercyn-2-yl)-L-cysteine S-oxide + L-glutamate [RHEA:42684]

Pathway: ergothioneine biosynthesis (amino-acid biosynthesis) in Amycolatopsis alba DSM 44262.
